One subsystem of AGORA2 Xanthomonas massiliensis CSUR P2129, a genome-scale metabolic model of Xanthomonas massiliensis CSUR P2129, version 2.01: 8 reactions and 8 genes.

reaction | equation | compartment | EC | gene rule | PMID
Carbamoyl-Phosphate Synthase (Glutamine-Hydrolysing) | 2 ATP + L-glutamine + H2O + Bicarbonate -> 2 ADP + Carbamoyl phosphate + L-glutamate + 2 H+ + phosphate | cytosol | 6.3.5.5 | BN3794_RS07380 and BN3794_RS07375 | -
aspartate carbamoyltransferase | L-aspartate + Carbamoyl phosphate -> N-Carbamoyl-L-aspartate + H+ + phosphate | cytosol | 2.1.3.2 | BN3794_RS10595 | -
Dihydroorotase | (S)-dihydroorotate + H2O <-> N-Carbamoyl-L-aspartate + H+ | cytosol | 3.5.2.3 | BN3794_RS09060 | -
CTP Synthase (Glutamine) | ATP + L-glutamine + H2O + UTP -> ADP + CTP + L-glutamate + 2 H+ + phosphate | cytosol | 6.3.4.2 | BN3794_RS07625 | -
dihydoorotic acid dehydrogenase (quinone8) | (S)-dihydroorotate + Ubiquinone-8 -> Orotate + Ubiquinol-8 | cytosol | 1.3.5.2 | BN3794_RS07905 | -
Orotidine-5-phosphate pyrophosphate phosphoribosyltransferase | Orotate + 5-Phospho-alpha-D-ribose 1-diphosphate -> Orotidine 5-phosphate + Diphosphate | cytosol | 2.4.2.10 | BN3794_RS03285 | -
Orotidine-5-Phosphate Decarboxylase | H+ + Orotidine 5-phosphate -> CO2 + UMP | cytosol | 4.1.1.23 | BN3794_RS14855 | -
dihydroorotic acid (menaquinone-8) | (S)-dihydroorotate + Menaquinone 8 -> Menaquinol 8 + Orotate | cytosol | 1.3.5.2 | BN3794_RS07905 | -

Subsystem: Pyrimidine synthesis